MapMan bin: Vesicle trafficking > post-Golgi trafficking > target membrane fusion > membrane fusion complexes > Qa-type SNARE components > SYP1-group component
Species: Actinidia chinensis
Database: MapMan bin assignment (PLAZA 5.0)
Identifier: 22.3.5.1.1.1
Parent bin: Vesicle trafficking > post-Golgi trafficking > target membrane fusion > membrane fusion complexes > Qa-type SNARE components

Genes assigned to this bin (10):
- Actinidia00534
- Actinidia03875
- Actinidia03953
- Actinidia03983
- Actinidia05583
- Actinidia08439
- Actinidia09706
- Actinidia19048
- Actinidia37754
- Actinidia39299
